Central Metabolism in Magnetospirillum moscoviense BB 1
Subsystem of EMBL GEMs Magnetospirillum moscoviense BB 1, a genome-scale metabolic model of Magnetospirillum moscoviense BB 1. It holds 4 reactions and 5 genes.
The model file names no subsystems; reactions are grouped by the subsystem or pathway that their identifiers have in BiGG, VMH, KEGG or MetaCyc, so a group may be only a fragment of its pathway.

reaction | equation | compartment | EC | gene rule | PMID
Inositol 2-dehydrogenase | Myo-Inositol + NAD+ → H+ + NADH + 2-Inosose | cytosol | 1.1.1.18 | WP_068497564.1 or WP_068498315.1 | -
Pyruvate synthase | CoA + Pyruvate + Ferredoxin (oxidized form 4:2) → Acetyl-CoA + CO2 + H+ + Ferredoxin (reduced form 4:2) | cytosol | - | WP_082910917.1 | -
Pyruvate,phosphate dikinase. | ATP + Phosphate + Pyruvate → AMP + H+ + Phosphoenolpyruvate + Diphosphate | cytosol | 2.7.9.1 | WP_068500707.1 | -
Ribulose-bisphosphate carboxylase | CO2 + H2O + D-Ribulose 1,5-bisphosphate → 2 3-Phospho-D-glycerate + 2 H+ | cytosol | 4.1.1.39 | WP_068501953.1 | -

Genes: WP_068497564.1, WP_068498315.1, WP_082910917.1, WP_068500707.1, WP_068501953.1